One subsystem of Gut microbiome atlas model msp_1435, a genome-scale metabolic model of unclassified Clostridiales 2 (metagenomic species pangenome msp_1435): 4 reactions.
The model file names no subsystems; reactions are grouped by the subsystem or pathway that their identifiers have in BiGG, VMH, KEGG or MetaCyc, so a group may be only a fragment of its pathway.

1. Butanoyl-CoA:oxygen 2-oxidoreductase, EC 1.3.3.6, 1.3.99.2, 1.3.99.3, 1.3.99.-
   Crotonyl-CoA + FADH2 -> FAD + Butyryl-CoA  (cytosol)

2. Hexanoyl-CoA:(acceptor) 2,3-oxidoreductase, EC 1.3.3.6, 1.3.99.2, 1.3.99.3, 1.3.99.13, 1.3.99.-
   FADH2 + (2E)-Hexenoyl-CoA -> FAD + Hexanoyl-CoA  (cytosol)

3. primary_alcohol:NAD+ oxidoreductase, EC 1.1.1.1, 1.1.1.71
   NADH + H+ + RCHO -> NAD + 1-Alcohol  (cytosol)

4. Rubredoxin:NAD+ oxidoreductase, EC 1.18.1.1, 1.18.1.4
   NAD + Reduced rubredoxin <-> NADH + H+ + Oxidized rubredoxin  (cytosol)

Subsystem: Fatty Acid Degradation